Nucleotide metabolism > pyrimidines > catabolism
Solanum tuberosum, MapMan bin assignment (PLAZA 5.0)

Identifier: 6.2.4
Parent bin: Nucleotide metabolism > pyrimidines
Child terms with annotated genes: Nucleotide metabolism > pyrimidines > catabolism > 5'-nucleotidase (2); Nucleotide metabolism > pyrimidines > catabolism > cytidine deaminase (1); Nucleotide metabolism > pyrimidines > catabolism > dihydropyrimidine dehydrogenase (PYD1) (1); Nucleotide metabolism > pyrimidines > catabolism > beta-ureidopropionase (PYD3) (1); Nucleotide metabolism > pyrimidines > catabolism > alanine aminotransferase (PYD4) (2); Nucleotide metabolism > pyrimidines > catabolism > pseudouridine catabolic pathway (2)

Nucleotide metabolism > pyrimidines > catabolism > 5'-nucleotidase (2):
PGSC0003DMG400001988, LOC102604165

Nucleotide metabolism > pyrimidines > catabolism > cytidine deaminase (1):
- LOC102592443 (cytidine deaminase 1)

Nucleotide metabolism > pyrimidines > catabolism > dihydropyrimidine dehydrogenase (PYD1) (1):
- LOC102599024 (dihydropyrimidine dehydrogenase (NADP(+)), chloroplastic)

Nucleotide metabolism > pyrimidines > catabolism > beta-ureidopropionase (PYD3) (1):
- LOC102603227 (beta-ureidopropionase)

Nucleotide metabolism > pyrimidines > catabolism > alanine aminotransferase (PYD4) (2):
- LOC102589300 (alanine--glyoxylate aminotransferase 2 homolog 2, mitochondrial)
- LOC102582419 (alanine--glyoxylate aminotransferase 2 homolog 1, mitochondrial)

Nucleotide metabolism > pyrimidines > catabolism > pseudouridine catabolic pathway (2):
LOC102578459 LOC102599035
